Pathway: Fatty acid degradation - Pectobacterium versatile
KEGG pathway pvz00071
Organism: Pectobacterium versatile (Prokaryotes > Bacteria > Enterobacteria > Pectobacterium)
Genes are placed on KEGG's reference pathway by orthology. The organism may not use every step.
Class: Metabolism > Lipid metabolism

[beta-Oxidation (module M00087, complete in this genome)]
1) Palmitoyl-CoA => trans-Hexadec-2-enoyl-CoA. Palmitoyl-CoA + FAD <=> trans-Hexadec-2-enoyl-CoA + FADH2 (R01279, EC 1.3.99.-). Catalysed by acyl-CoA dehydrogenase: fadE (OA04_35610).
2) trans-Hexadec-2-enoyl-CoA <=> (S)-3-Hydroxyhexadecanoyl-CoA. (S)-3-Hydroxyhexadecanoyl-CoA <=> trans-Hexadec-2-enoyl-CoA + H2O (R04738, EC 4.2.1.17). Catalysed by 3-hydroxyacyl-CoA dehydrogenase / enoyl-CoA hydratase / 3-hydroxybutyryl-CoA epimerase: fadJ (OA04_30650); 3-hydroxyacyl-CoA dehydrogenase / enoyl-CoA hydratase / 3-hydroxybutyryl-CoA epimerase / enoyl-CoA isomerase: fadB (OA04_02240).
3) (S)-3-Hydroxyhexadecanoyl-CoA <=> 3-Oxopalmitoyl-CoA. (S)-3-Hydroxyhexadecanoyl-CoA + NAD+ <=> 3-Oxopalmitoyl-CoA + NADH + H+ (R04737, EC 1.1.1.35). Catalysed by 3-hydroxyacyl-CoA dehydrogenase / enoyl-CoA hydratase / 3-hydroxybutyryl-CoA epimerase: fadJ; 3-hydroxyacyl-CoA dehydrogenase / enoyl-CoA hydratase / 3-hydroxybutyryl-CoA epimerase / enoyl-CoA isomerase: fadB.
4) 3-Oxopalmitoyl-CoA <=> Tetradecanoyl-CoA + Acetyl-CoA. Tetradecanoyl-CoA + Acetyl-CoA <=> CoA + 3-Oxopalmitoyl-CoA (R03991, EC 2.3.1.16). Catalysed by acetyl-CoA acyltransferase: fadA (OA04_02230), fadI (OA04_30660).
5) Tetradecanoyl-CoA => trans-Tetradec-2-enoyl-CoA. Tetradecanoyl-CoA + FAD <=> trans-Tetradec-2-enoyl-CoA + FADH2 (R03990, EC 1.3.99.-). Catalysed by acyl-CoA dehydrogenase: fadE.
6) trans-Tetradec-2-enoyl-CoA <=> (S)-3-Hydroxytetradecanoyl-CoA. (S)-3-Hydroxytetradecanoyl-CoA <=> trans-Tetradec-2-enoyl-CoA + H2O (R04740, EC 4.2.1.17). Catalysed by 3-hydroxyacyl-CoA dehydrogenase / enoyl-CoA hydratase / 3-hydroxybutyryl-CoA epimerase: fadJ; 3-hydroxyacyl-CoA dehydrogenase / enoyl-CoA hydratase / 3-hydroxybutyryl-CoA epimerase / enoyl-CoA isomerase: fadB.
7) (S)-3-Hydroxytetradecanoyl-CoA <=> 3-Oxotetradecanoyl-CoA. (S)-3-Hydroxytetradecanoyl-CoA + NAD+ <=> 3-Oxotetradecanoyl-CoA + NADH (R04739, EC 1.1.1.35). Catalysed by 3-hydroxyacyl-CoA dehydrogenase / enoyl-CoA hydratase / 3-hydroxybutyryl-CoA epimerase: fadJ; 3-hydroxyacyl-CoA dehydrogenase / enoyl-CoA hydratase / 3-hydroxybutyryl-CoA epimerase / enoyl-CoA isomerase: fadB.
8) 3-Oxotetradecanoyl-CoA <=> Lauroyl-CoA + Acetyl-CoA. Lauroyl-CoA + Acetyl-CoA <=> CoA + 3-Oxotetradecanoyl-CoA (R03858, EC 2.3.1.16). Catalysed by acetyl-CoA acyltransferase: fadA, fadI.
9) Lauroyl-CoA => 2-trans-Dodecenoyl-CoA. Lauroyl-CoA + FAD <=> 2-trans-Dodecenoyl-CoA + FADH2 (R03857, EC 1.3.99.-). Catalysed by acyl-CoA dehydrogenase: fadE.
10) 2-trans-Dodecenoyl-CoA <=> (S)-3-Hydroxydodecanoyl-CoA. (S)-3-Hydroxydodecanoyl-CoA <=> 2-trans-Dodecenoyl-CoA + H2O (R04170, EC 4.2.1.17). Catalysed by 3-hydroxyacyl-CoA dehydrogenase / enoyl-CoA hydratase / 3-hydroxybutyryl-CoA epimerase: fadJ; 3-hydroxyacyl-CoA dehydrogenase / enoyl-CoA hydratase / 3-hydroxybutyryl-CoA epimerase / enoyl-CoA isomerase: fadB.
11) (S)-3-Hydroxydodecanoyl-CoA <=> 3-Oxododecanoyl-CoA. (S)-3-Hydroxydodecanoyl-CoA + NAD+ <=> 3-Oxododecanoyl-CoA + NADH + H+ (R04741, EC 1.1.1.35). Catalysed by 3-hydroxyacyl-CoA dehydrogenase / enoyl-CoA hydratase / 3-hydroxybutyryl-CoA epimerase: fadJ; 3-hydroxyacyl-CoA dehydrogenase / enoyl-CoA hydratase / 3-hydroxybutyryl-CoA epimerase / enoyl-CoA isomerase: fadB.
12) 3-Oxododecanoyl-CoA <=> Decanoyl-CoA + Acetyl-CoA. Decanoyl-CoA + Acetyl-CoA <=> CoA + 3-Oxododecanoyl-CoA (R04742, EC 2.3.1.16). Catalysed by acetyl-CoA acyltransferase: fadA, fadI.
13) Decanoyl-CoA => trans-Dec-2-enoyl-CoA. Decanoyl-CoA + FAD <=> trans-Dec-2-enoyl-CoA + FADH2 (R04754, EC 1.3.99.-). Catalysed by acyl-CoA dehydrogenase: fadE.
14) trans-Dec-2-enoyl-CoA <=> (S)-Hydroxydecanoyl-CoA. (S)-Hydroxydecanoyl-CoA <=> trans-Dec-2-enoyl-CoA + H2O (R04744, EC 4.2.1.17). Catalysed by 3-hydroxyacyl-CoA dehydrogenase / enoyl-CoA hydratase / 3-hydroxybutyryl-CoA epimerase: fadJ; 3-hydroxyacyl-CoA dehydrogenase / enoyl-CoA hydratase / 3-hydroxybutyryl-CoA epimerase / enoyl-CoA isomerase: fadB.
15) (S)-Hydroxydecanoyl-CoA <=> 3-Oxodecanoyl-CoA. Reaction R04743. No gene is listed for this step.
16) 3-Oxodecanoyl-CoA <=> Octanoyl-CoA + Acetyl-CoA. Octanoyl-CoA + Acetyl-CoA <=> CoA + 3-Oxodecanoyl-CoA (R03778, EC 2.3.1.16). Catalysed by acetyl-CoA acyltransferase: fadA, fadI.
17) Octanoyl-CoA => trans-Oct-2-enoyl-CoA. Octanoyl-CoA + FAD <=> trans-Oct-2-enoyl-CoA + FADH2 (R03777, EC 1.3.99.-). Catalysed by acyl-CoA dehydrogenase: fadE.
18) trans-Oct-2-enoyl-CoA <=> (S)-3-Hydroxyoctanoyl-CoA. (S)-3-Hydroxyoctanoyl-CoA <=> trans-Oct-2-enoyl-CoA + H2O (R04746, EC 4.2.1.17). Catalysed by 3-hydroxyacyl-CoA dehydrogenase / enoyl-CoA hydratase / 3-hydroxybutyryl-CoA epimerase: fadJ; 3-hydroxyacyl-CoA dehydrogenase / enoyl-CoA hydratase / 3-hydroxybutyryl-CoA epimerase / enoyl-CoA isomerase: fadB.
19) (S)-3-Hydroxyoctanoyl-CoA <=> 3-Oxooctanoyl-CoA. (S)-3-Hydroxyoctanoyl-CoA + NAD+ <=> 3-Oxooctanoyl-CoA + NADH + H+ (R04745, EC 1.1.1.35). Catalysed by 3-hydroxyacyl-CoA dehydrogenase / enoyl-CoA hydratase / 3-hydroxybutyryl-CoA epimerase: fadJ; 3-hydroxyacyl-CoA dehydrogenase / enoyl-CoA hydratase / 3-hydroxybutyryl-CoA epimerase / enoyl-CoA isomerase: fadB.
20) 3-Oxooctanoyl-CoA <=> Hexanoyl-CoA + Acetyl-CoA. Hexanoyl-CoA + Acetyl-CoA <=> CoA + 3-Oxooctanoyl-CoA (R04747, EC 2.3.1.16). Catalysed by acetyl-CoA acyltransferase: fadA, fadI.
21) Hexanoyl-CoA => trans-Hex-2-enoyl-CoA. Hexanoyl-CoA + FAD <=> trans-Hex-2-enoyl-CoA + FADH2 (R04751, EC 1.3.99.-). Catalysed by acyl-CoA dehydrogenase: fadE.
22) trans-Hex-2-enoyl-CoA <=> (S)-Hydroxyhexanoyl-CoA. (S)-Hydroxyhexanoyl-CoA <=> trans-Hex-2-enoyl-CoA + H2O (R04749, EC 4.2.1.17). Catalysed by 3-hydroxyacyl-CoA dehydrogenase / enoyl-CoA hydratase / 3-hydroxybutyryl-CoA epimerase: fadJ; 3-hydroxyacyl-CoA dehydrogenase / enoyl-CoA hydratase / 3-hydroxybutyryl-CoA epimerase / enoyl-CoA isomerase: fadB.
23) (S)-Hydroxyhexanoyl-CoA <=> 3-Oxohexanoyl-CoA. (S)-Hydroxyhexanoyl-CoA + NAD+ <=> 3-Oxohexanoyl-CoA + NADH + H+ (R04748, EC 1.1.1.35). Catalysed by 3-hydroxyacyl-CoA dehydrogenase / enoyl-CoA hydratase / 3-hydroxybutyryl-CoA epimerase: fadJ; 3-hydroxyacyl-CoA dehydrogenase / enoyl-CoA hydratase / 3-hydroxybutyryl-CoA epimerase / enoyl-CoA isomerase: fadB.
24) 3-Oxohexanoyl-CoA <=> Butanoyl-CoA + Acetyl-CoA. Acetyl-CoA + Butanoyl-CoA <=> CoA + 3-Oxohexanoyl-CoA (R01177, EC 2.3.1.16). Catalysed by acetyl-CoA acyltransferase: fadA, fadI.
25) Butanoyl-CoA => Crotonoyl-CoA. Butanoyl-CoA + FAD <=> FADH2 + Crotonoyl-CoA (R01175, EC 1.3.99.-). Catalysed by acyl-CoA dehydrogenase: fadE.
26) Crotonoyl-CoA <=> (S)-3-Hydroxybutanoyl-CoA. (S)-3-Hydroxybutanoyl-CoA <=> Crotonoyl-CoA + H2O (R03026, EC 4.2.1.17). Catalysed by 3-hydroxyacyl-CoA dehydrogenase / enoyl-CoA hydratase / 3-hydroxybutyryl-CoA epimerase: fadJ; 3-hydroxyacyl-CoA dehydrogenase / enoyl-CoA hydratase / 3-hydroxybutyryl-CoA epimerase / enoyl-CoA isomerase: fadB.
27) (S)-3-Hydroxybutanoyl-CoA <=> Acetoacetyl-CoA. (S)-3-Hydroxybutanoyl-CoA + NAD+ <=> Acetoacetyl-CoA + NADH + H+ (R01975, EC 1.1.1.35). Catalysed by 3-hydroxyacyl-CoA dehydrogenase / enoyl-CoA hydratase / 3-hydroxybutyryl-CoA epimerase: fadJ; 3-hydroxyacyl-CoA dehydrogenase / enoyl-CoA hydratase / 3-hydroxybutyryl-CoA epimerase / enoyl-CoA isomerase: fadB.
28) Acetoacetyl-CoA <=> Acetyl-CoA. 2 Acetyl-CoA <=> CoA + Acetoacetyl-CoA (R00238, EC 2.3.1.16). Catalysed by acetyl-CoA acyltransferase: fadA, fadI.

[Further reactions]
Hexadecanoic acid <=> Palmitoyl-CoA. ATP + Hexadecanoic acid + CoA <=> AMP + Palmitoyl-CoA + Diphosphate (R01280, EC 6.2.1.3). Catalysed by long-chain-fatty-acid---CoA ligase: fadD (OA04_23250), lcfH (OA04_38720).
(S)-3-Hydroxybutanoyl-CoA <=> (R)-3-Hydroxybutanoyl-CoA (R03276, EC 5.1.2.3). Catalysed by 3-hydroxyacyl-CoA dehydrogenase / enoyl-CoA hydratase / 3-hydroxybutyryl-CoA epimerase: fadJ; 3-hydroxyacyl-CoA dehydrogenase / enoyl-CoA hydratase / 3-hydroxybutyryl-CoA epimerase / enoyl-CoA isomerase: fadB.
Acyl-carrier protein + Long-chain fatty acid <=> Long-chain acyl-[acyl-carrier protein]. ATP + Long-chain fatty acid + Acyl-carrier protein <=> AMP + Diphosphate + Long-chain acyl-[acyl-carrier protein] (R01406, EC 6.2.1.20). Catalysed by acyl-[acyl-carrier-protein]-phospholipid O-acyltransferase / long-chain-fatty-acid--[acyl-carrier-protein] ligase: aas (OA04_37290).
cis,cis-3,6-Dodecadienoyl-CoA <=> trans,cis-Lauro-2,6-dienoyl-CoA (R04756, EC 5.3.3.8). Catalysed by 3-hydroxyacyl-CoA dehydrogenase / enoyl-CoA hydratase / 3-hydroxybutyryl-CoA epimerase / enoyl-CoA isomerase: fadB.
Primary alcohol <=> Aldehyde. Primary alcohol + NAD+ <=> Aldehyde + NADH + H+ (R00623, EC 1.1.1.1). Catalysed by S-(hydroxymethyl)glutathione dehydrogenase / alcohol dehydrogenase: adhC (OA04_26110); acetaldehyde dehydrogenase / alcohol dehydrogenase: adhE (OA04_22740).

[Modules complete in this genome]
beta-Oxidation, acyl-CoA synthesis (M00086)
beta-Oxidation (M00087)
